L-leucine biosynthesis in Poriferisphaera corsica

Class: Amino-acid biosynthesis. Proteins placed by automatic annotation (unreviewed entries).

Sub-pathway: L-leucine from 3-methyl-2-oxobutanoate
Step 1 of 4: 2-isopropylmalate synthase (EC 2.3.3.13). Genes: leuA_2 (KS4_25560, A0A517YW89)
  3-methyl-2-oxobutanoate + acetyl-CoA + H2O = (2S)-2-isopropylmalate + CoA + H(+) [RHEA:21524]
Step 4 of 4: branched-chain-amino-acid transaminase (EC 2.6.1.42). Genes: ilvE_2 (KS4_30430, A0A517YXM1)
  L-isoleucine + 2-oxoglutarate = (S)-3-methyl-2-oxopentanoate + L-glutamate [RHEA:24801]
  L-valine + 2-oxoglutarate = 3-methyl-2-oxobutanoate + L-glutamate [RHEA:24813]
  L-leucine + 2-oxoglutarate = 4-methyl-2-oxopentanoate + L-glutamate [RHEA:18321]
